Organism: Bifidobacterium felsineum. Proteins placed by automatic annotation (unreviewed entries).

Sub-pathway: UDP from UMP (UMPK route)
Step 1 of 1: UMP kinase (EC 2.7.4.22). Genes: pyrH (CSQ86_04585, A0A2M9HK41)
  UMP + ATP = UDP + ADP [RHEA:24400]

Sub-pathway: CTP from UDP
Step 2 of 2: CTP synthase (glutamine hydrolyzing) (EC 6.3.4.2). Genes: pyrG (CSQ86_05560, A0A2M9HKL7)
  UTP + L-glutamine + ATP + H2O = CTP + L-glutamate + ADP + phosphate + 2 H(+) [RHEA:26426]
  L-glutamine + H2O = L-glutamate + NH4(+) [RHEA:15889]
  UTP + NH4(+) + ATP = CTP + ADP + phosphate + 2 H(+) [RHEA:16597]

Pathway: CTP biosynthesis via de novo pathway (pyrimidine metabolism) in Bifidobacterium felsineum.
